Path2Models BMID000000142483: Fatty acid elongation
Organism: Torulaspora delbrueckii
12 reactions and 10 genes.
The model assigns no subsystems; reactions are grouped by the KEGG pathway of their KEGG reaction, so a group may be only a fragment of its pathway. Arrows are two-way because the pipeline did not curate directions.

1. hexadecanoyl-CoA:NADP+ trans-2-oxidoreductase (MNXR14765_i), EC 1.3.1.38, 1.3.1.8
   H(+) + (E)-hexadec-2-enoyl-CoA + NADPH <=> NADP(+) + palmitoyl-CoA  (intracellular)
   Genes: ETR1 or POX1

2. trans-Tetradec-2-enoyl-CoA reductase (MNXR15513_i), EC 1.3.1.38, 1.3.1.8
   H(+) + NADPH + trans-tetradec-2-enoyl-CoA <=> myristoyl-CoA(4-) + NADP(+)  (intracellular)
   Genes: ETR1 or POX1

3. trans-Dodec-2-enoyl-CoA reductase (MNXR15466_i), EC 1.3.1.38, 1.3.1.8
   H(+) + NADPH + trans-dodec-2-enoyl-CoA(4-) <=> lauroyl-CoA(4-) + NADP(+)  (intracellular)
   Genes: ETR1 or POX1

4. trans-Dec-2-enoyl-CoA reductase (MNXR15771_i), EC 1.3.1.38, 1.3.1.8
   H(+) + trans-dec-2-enoyl-CoA + NADPH <=> decanoyl-CoA + NADP(+)  (intracellular)
   Genes: ETR1 or POX1

5. trans-Oct-2-enoyl-CoA reductase (MNXR11079_i), EC 1.3.1.38, 1.3.1.8
   H(+) + NADPH + trans-oct-2-enoyl-CoA <=> octanoyl-CoA(4-) + NADP(+)  (intracellular)
   Genes: ETR1 or POX1

6. trans-Hex-2-enoyl-CoA reductase (MNXR11078_i), EC 1.3.1.38, 1.3.1.8
   H(+) + NADPH + trans-hex-2-enoyl-CoA <=> NADP(+) + hexanoyl-CoA  (intracellular)
   Genes: ETR1 or POX1

7. (3R)-3-Hydroxyacyl-CoA:NADP+ oxidoreductase (MNXR48463_i), EC 1.1.1.330, 1.1.1.36
   H(+) + NADPH + 3-oxo-fatty acyl-CoA <=> NADP(+) + (R)-3-hydroxyacyl-CoA  (intracellular)
   Genes: IFA38

8. acyl-CoA:NADP+ 2-oxidoreductase (MNXR47439_i), EC 1.3.1.37, 1.3.1.38, 1.3.1.8, 1.3.1.93
   H(+) + trans-2,3-didehydroacyl-CoA + NADPH <=> acyl-CoA + NADP(+)  (intracellular)
   Genes: TSC13 or ETR1

9. acyl-CoA:malonyl-CoA C-acyltransferase (decarboxylating) (MNXR61141_i), EC 2.3.1.199
   CoA + CO(2) + 3-oxo-fatty acyl-CoA <=> malonyl-CoA(5-) + acyl-CoA  (intracellular)
   Genes: TDEL0C05610 or ELO3

10. Palmitoyl-CoA hydrolase (MNXR1988_i), EC 3.1.2.2, 3.1.2.22
   H2O + palmitoyl-CoA <=> H(+) + palmitate + CoA  (intracellular)
   Genes: FAA1 or FAA2

11. (3S)-3-Hydroxyacyl-CoA hydro-lyase (MNXR48515_i), EC 4.2.1.134, 4.2.1.17, 4.2.1.74
   H2O + trans-2,3-didehydroacyl-CoA <=> (S)-3-hydroxyacyl-CoA  (intracellular)
   Genes: PHS1

12. butanoyl-CoA:acetyl-CoA C-butanoyltransferase (MNXR343_i), EC 2.3.1.155, 2.3.1.16, 2.3.1.9
   CoA + 3-oxohexanoyl-CoA <=> acetyl-CoA(4-) + butanoyl-CoA  (intracellular)
   Genes: ERG10